Organism: Streptococcus pneumoniae TIGR4 ATCC BAA-334, genome GCF_000006885.1 (Bacilli); 10 of 11 orthologous groups of one pathway present.

- Cdd, Cytidine deaminase (COG0295; EC 3.5.4.5): SP_RS04130 (WP_000246086.1, 129 aa), SP_RS10535 (WP_000355925.1, 144 aa)
- SsnA, Cytosine deaminase (COG0402; EC 3.5.4.1): SP_RS06635 (WP_000862488.1, 419 aa)
- Upp, Uracil phosphoribosyltransferase (COG0035; EC 2.4.2.9): SP_RS03650 (WP_000515972.1, 209 aa)
- PyrR, Uracil phosphoribosyltransferase (COG2065; EC 2.4.2.9): SP_RS06265 (WP_000850024.1, 173 aa)
- Udk, Uridine kinase (COG0572; EC 2.7.1.48): SP_RS05935 (WP_001181378.1, 212 aa)
- DeoA, Thymidine phosphorylase (COG0213; EC 2.4.2.4): SP_RS04120 (WP_001202943.1, 425 aa)
- NrdB, Ribonucleotide reductase beta subunit (COG0208; EC 1.17.4.1): SP_RS05815 (WP_000451370.1, 320 aa)
- NrdA, Ribonucleotide reductase alpha subunit (COG0209; EC 1.17.4.1): SP_RS05810 (WP_000523249.1, 719 aa)
- Tdk, Thymidine kinase (COG1435; EC 2.7.1.21): SP_RS05055 (WP_000068144.1, 199 aa)
- Udp, Uridine phosphorylase (COG2820; EC 2.4.2.3): SP_RS00395 (WP_000615010.1, 254 aa)
Not found in this genome: URH1 (COG1957)

Pathway or system: Pyrimidine salvage.
